Vitamins and Cofactor Biosynthesis in Comamonas granuli NBRC 101663
Subsystem of EMBL GEMs Comamonas granuli NBRC 101663, a genome-scale metabolic model of Comamonas granuli NBRC 101663. It holds 6 reactions and 4 genes.
The model file names no subsystems; reactions are grouped by the subsystem or pathway that their identifiers have in BiGG, VMH, KEGG or MetaCyc, so a group may be only a fragment of its pathway.

- CoA + H2O -> 2 H+ + Pantetheine 4'-phosphate + Adenosine 3',5'-bisphosphate in the cytosol. Acyl Carrier Protein Synthase (EC 3.6.1.-), encoded by WP_042426787.1.
- 4-Amino-5-hydroxymethyl-2-methylpyrimidine + CTP -> 4-Amino-2-methyl-5-phosphomethylpyrimidine + CDP + H+ in the cytosol. Hydroxymethylpyrimidine kinase (CTP), encoded by WP_042424663.1.
- 4-Amino-5-hydroxymethyl-2-methylpyrimidine + UTP -> 4-Amino-2-methyl-5-phosphomethylpyrimidine + H+ + UDP in the cytosol. Hydroxymethylpyrimidine kinase (UTP), encoded by WP_042424663.1.
- 4-Amino-5-hydroxymethyl-2-methylpyrimidine + GTP -> 4-Amino-2-methyl-5-phosphomethylpyrimidine + GDP + H+ in the cytosol. Hydroxymethylpyrimidine kinase (GTP), encoded by WP_042424663.1.
- 2-C-methyl-D-erythritol 2,4-cyclodiphosphate + H+ + Ferredoxin (reduced form 4:2) -> 1-hydroxy-2-methyl-2-(E)-butenyl 4-diphosphate + H2O + Ferredoxin (oxidized form 4:2) in the cytosol. 2C-methyl-D-erythritol 2,4 cyclodiphosphate dehydratase, encoded by WP_042427789.1.
- D-4'-Phosphopantothenate + CTP + L-Cysteine -> N-((R)-4-Phosphopantothenoyl)-L-cysteine + CDP + H+ + Phosphate in the cytosol. Phosphopantothenate-cysteine ligase (EC 6.3.2.5), encoded by WP_042422619.1.

Genes: WP_042426787.1, WP_042424663.1, WP_042427789.1, WP_042422619.1